Thiamine metabolism in Plasmodium chabaudi chabaudi
Subsystem of Path2Models BMID000000140893, a genome-scale metabolic model of Plasmodium chabaudi chabaudi. It holds 5 reactions and 4 genes.
The model assigns no subsystems; reactions are grouped by the KEGG pathway of their KEGG reaction, so a group may be only a fragment of its pathway. Arrows are two-way because the pipeline did not curate directions.

reaction | equation | compartment | EC | gene rule | PMID
ATP:thiamine-diphosphate phosphotransferase | Thiamin triphosphate + ADP ⇌ ATP + Thiamine diphosphate | intracellular | 2.7.4.15, 2.7.6.2 | PC300142_00_0 | -
ATP:thiamine diphosphotransferase | H(+) + AMP + Thiamine diphosphate ⇌ ATP + Thiamine | intracellular | 2.7.6.2 | PC300142_00_0 | -
Thiamin-triphosphate phosphohydrolase | Thiamin triphosphate + H2O ⇌ H(+) + Thiamine diphosphate + phosphate | intracellular | 3.6.1.28 | PC300142_00_0 | -
L-cysteine:[ThiI] sulfurtransferase | L-cysteine zwitterion + [Enzyme]-cysteine ⇌ L-alanine zwitterion + [Enzyme]-S-sulfanylcysteine | intracellular | 2.8.1.7 | PC000890_01_0 or PC301093_00_0 | -
1-Deoxy-D-xylulose-5-phosphate pyruvate-lyase (carboxylating) | H(+) + pyruvate + D-glyceraldehyde 3-phosphate ⇌ CO(2) + 1-deoxy-D-xylulose 5-phosphate(2-) | intracellular | 2.2.1.7 | PC000570_02_0 | -